Lysine biosynthesis - Methylocella tundrae
KEGG pathway mtun00300
Organism: Methylocella tundrae (Prokaryotes > Bacteria > Alphaproteobacteria > Methylocella)
Projected from a reference pathway through KEGG orthologs, so not all of it need apply to this organism.
Class: Metabolism > Amino acid metabolism

Lysine biosynthesis, succinyl-DAP pathway, aspartate => lysine (module M00016, complete in this genome):
1) L-Aspartate => 4-Phospho-L-aspartate. ATP + L-Aspartate <=> ADP + 4-Phospho-L-aspartate (R00480, EC 2.7.2.4). Catalysed by aspartate kinase: lysC (MTUNDRAET4_3588).
2) 4-Phospho-L-aspartate => L-Aspartate 4-semialdehyde. L-Aspartate 4-semialdehyde + Orthophosphate + NADP+ <=> 4-Phospho-L-aspartate + NADPH + H+ (R02291, EC 1.2.1.11). Catalysed by aspartate-semialdehyde dehydrogenase: asd (MTUNDRAET4_1785).
3) L-Aspartate 4-semialdehyde => (2S,4S)-4-Hydroxy-2,3,4,5-tetrahydrodipicolinate. L-Aspartate 4-semialdehyde + Pyruvate <=> (2S,4S)-4-Hydroxy-2,3,4,5-tetrahydrodipicolinate + H2O (R10147, EC 4.3.3.7). Catalysed by 4-hydroxy-tetrahydrodipicolinate synthase: dapA (MTUNDRAET4_4093).
4) (2S,4S)-4-Hydroxy-2,3,4,5-tetrahydrodipicolinate => 2,3,4,5-Tetrahydrodipicolinate. 2,3,4,5-Tetrahydrodipicolinate + NAD+ + H2O <=> (2S,4S)-4-Hydroxy-2,3,4,5-tetrahydrodipicolinate + NADH + H+ (R04198, EC 1.17.1.8). Catalysed by 4-hydroxy-tetrahydrodipicolinate reductase: dapB (MTUNDRAET4_2371). Alternatively: 2,3,4,5-Tetrahydrodipicolinate + NADP+ + H2O <=> (2S,4S)-4-Hydroxy-2,3,4,5-tetrahydrodipicolinate + NADPH + H+ (R04199, EC 1.17.1.8). Catalysed by 4-hydroxy-tetrahydrodipicolinate reductase: dapB.
5) 2,3,4,5-Tetrahydrodipicolinate => N-Succinyl-2-L-amino-6-oxoheptanedioate. Succinyl-CoA + 2,3,4,5-Tetrahydrodipicolinate + H2O <=> CoA + N-Succinyl-2-L-amino-6-oxoheptanedioate (R04365, EC 2.3.1.117). Catalysed by 2,3,4,5-tetrahydropyridine-2,6-dicarboxylate N-succinyltransferase: dapD (MTUNDRAET4_0591).
6) N-Succinyl-2-L-amino-6-oxoheptanedioate <=> N-Succinyl-LL-2,6-diaminoheptanedioate. N-Succinyl-LL-2,6-diaminoheptanedioate + 2-Oxoglutarate <=> N-Succinyl-2-L-amino-6-oxoheptanedioate + L-Glutamate (R04475, EC 2.6.1.17). Catalysed by acetylornithine/N-succinyldiaminopimelate aminotransferase: argD (MTUNDRAET4_4113).
7) N-Succinyl-LL-2,6-diaminoheptanedioate => LL-2,6-Diaminoheptanedioate. N-Succinyl-LL-2,6-diaminoheptanedioate + H2O <=> Succinate + LL-2,6-Diaminoheptanedioate (R02734, EC 3.5.1.18). Catalysed by succinyl-diaminopimelate desuccinylase: dapE (MTUNDRAET4_0811).
8) LL-2,6-Diaminoheptanedioate <=> meso-2,6-Diaminoheptanedioate (R02735, EC 5.1.1.7). Catalysed by diaminopimelate epimerase: dapF (MTUNDRAET4_2868).
9) meso-2,6-Diaminoheptanedioate => L-Lysine. meso-2,6-Diaminoheptanedioate <=> L-Lysine + CO2 (R00451, EC 4.1.1.20). Catalysed by diaminopimelate decarboxylase: lysA (MTUNDRAET4_0355).

Further reactions:
* meso-2,6-Diaminoheptanedioate => UDP-N-acetylmuramoyl-L-alanyl-gamma-D-glutamyl-meso-2,6-diaminopimelate. ATP + UDP-N-acetylmuramoyl-L-alanyl-D-glutamate + meso-2,6-Diaminoheptanedioate <=> ADP + Orthophosphate + UDP-N-acetylmuramoyl-L-alanyl-gamma-D-glutamyl-meso-2,6-diaminopimelate (R02788, EC 6.3.2.13). Catalysed by UDP-N-acetylmuramoyl-L-alanyl-D-glutamate--2,6-diaminopimelate ligase: murE (MTUNDRAET4_1818).
* UDP-N-acetylmuramoyl-L-alanyl-gamma-D-glutamyl-meso-2,6-diaminopimelate => UDP-N-acetylmuramoyl-L-alanyl-D-glutamyl-6-carboxy-L-lysyl-D-alanyl-D-alanine. ATP + UDP-N-acetylmuramoyl-L-alanyl-gamma-D-glutamyl-meso-2,6-diaminopimelate + D-Alanyl-D-alanine <=> ADP + Orthophosphate + UDP-N-acetylmuramoyl-L-alanyl-D-glutamyl-6-carboxy-L-lysyl-D-alanyl-D-alanine (R04617, EC 6.3.2.10). Catalysed by UDP-N-acetylmuramoyl-tripeptide--D-alanyl-D-alanine ligase: murF (MTUNDRAET4_1817).
* L-Homoserine <=> L-Aspartate 4-semialdehyde. L-Homoserine + NAD+ <=> L-Aspartate 4-semialdehyde + NADH + H+ (R01773, EC 1.1.1.3). Catalysed by homoserine dehydrogenase: hom (MTUNDRAET4_1994).
* L-Homoserine <=> L-Aspartate 4-semialdehyde. L-Homoserine + NADP+ <=> L-Aspartate 4-semialdehyde + NADPH + H+ (R01775, EC 1.1.1.3). Catalysed by homoserine dehydrogenase: hom.

Modules complete in this genome:
* Lysine biosynthesis, succinyl-DAP pathway, aspartate => lysine (M00016)
